Organism: Brachypodium distachyon
Source: MapMan bin assignment (PLAZA 5.0)

Genes assigned to this bin (2):
- LOC100823152 (fasciclin-like arabinogalactan protein 4)
- LOC100836751 (fasciclin-like arabinogalactan protein 4)

MapMan bin: External stimuli response > salinity > SOS (Salt Overly Sensitive) signalling pathway > regulatory factor (SOS5)
Identifier: 26.6.1.4
Parent bin: External stimuli response > salinity > SOS (Salt Overly Sensitive) signalling pathway
